Glycerol degradation via glycerol kinase pathway in Halopelagius inordinatus

Class: Polyol metabolism. Proteins placed by automatic annotation (unreviewed entries).

Sub-pathway: glycerone phosphate from sn-glycerol 3-phosphate (anaerobic route)
Step 1 of 1: glycerol-3-phosphate dehydrogenase (EC 1.1.5.3). Genes: SAMN04488063_1678 (A0A1I2PSE3)
  a quinone + sn-glycerol 3-phosphate = dihydroxyacetone phosphate + a quinol [RHEA:18977]
